Organism: Martelella mediterranea. Proteins placed by automatic annotation (unreviewed entries).

Member: thymidylate synthase (EC 2.1.1.45). Genes: thyA (EDC90_102049, A0A4R3NP23)
  dUMP + (6R)-5,10-methylene-5,6,7,8-tetrahydrofolate = 7,8-dihydrofolate + dTMP [RHEA:12104]

Pathway: dTTP biosynthesis (pyrimidine metabolism) in Martelella mediterranea.
